EMBL GEMs Actinomadura formosensis NBRC 14204: Tyrosine, Tryptophan, and Phenylalanine Metabolism
Organism: Actinomadura formosensis NBRC 14204
21 reactions and 26 genes.
The model file names no subsystems; reactions are grouped by the subsystem or pathway that their identifiers have in BiGG, VMH, KEGG or MetaCyc, so a group may be only a fragment of its pathway.

reaction | equation | compartment | EC | gene rule | PMID
DDPA: 3-deoxy-D-arabino-heptulosonate 7-phosphate synthetase | D-Erythrose 4-phosphate + H2O + Phosphoenolpyruvate -> 2-Dehydro-3-deoxy-D-arabino-heptonate 7-phosphate + Phosphate | cytosol | 2.5.1.54 | WP_067794397.1 or WP_067796736.1 or WP_084263157.1 | -
DHQS: 3-dehydroquinate synthase | 2-Dehydro-3-deoxy-D-arabino-heptonate 7-phosphate -> 3-Dehydroquinate + Phosphate | cytosol | 4.2.3.4 | WP_067800067.1 or WP_067803871.1 | -
DHQTi: 3-dehydroquinate dehydratase, irreversible | 3-Dehydroquinate -> 3-Dehydroshikimate + H2O | cytosol | 4.2.1.10 | WP_067800109.1 or WP_067803876.1 | -
SHK3Dr: Shikimate dehydrogenase | 3-Dehydroshikimate + H+ + NADPH <-> NADP+ + Shikimate | cytosol | 1.1.1.282 | WP_067793830.1 or WP_067800073.1 | -
SHKK: Shikimate kinase | ATP + Shikimate -> ADP + H+ + Shikimate 5-phosphate | cytosol | 2.7.1.71 | WP_067803899.1 | -
PSCVT: 3-phosphoshikimate 1-carboxyvinyltransferase | Phosphoenolpyruvate + Shikimate 5-phosphate <-> 5-O-(1-Carboxyvinyl)-3-phosphoshikimate + Phosphate | cytosol | 2.5.1.19 | WP_067794278.1 or WP_084262502.1 | -
CHORS: Chorismate synthase | 5-O-(1-Carboxyvinyl)-3-phosphoshikimate -> Chorismate + Phosphate | cytosol | 4.2.3.5 | WP_067803866.1 | -
ANS: Anthranilate synthase | Chorismate + L-Glutamine -> Anthranilate + L-Glutamate + H+ + Pyruvate | cytosol | 4.1.3.27 | WP_067800283.1 | -
ANPRT: Anthranilate phosphoribosyltransferase | Anthranilate + 5-Phospho-alpha-D-ribose 1-diphosphate -> Diphosphate + N-(5-Phospho-D-ribosyl)anthranilate | cytosol | 2.4.2.18 | WP_067794350.1 | -
PRAIi: Phosphoribosylanthranilate isomerase (irreversible) | N-(5-Phospho-D-ribosyl)anthranilate -> 1-(2-Carboxyphenylamino)-1-deoxy-D-ribulose 5-phosphate | cytosol | 5.3.1.24 | WP_067795742.1 | -
IGPS: Indole-3-glycerol-phosphate synthase | 1-(2-Carboxyphenylamino)-1-deoxy-D-ribulose 5-phosphate + H+ -> C'-(3-Indolyl)-glycerol 3-phosphate + CO2 + H2O | cytosol | 4.1.1.48 | WP_067795701.1 | -
TRPS1: Tryptophan synthase (indoleglycerol phosphate) | C'-(3-Indolyl)-glycerol 3-phosphate + L-Serine -> Glyceraldehyde 3-phosphate + H2O + L-Tryptophan | cytosol | 4.2.1.20 | WP_067795696.1 and WP_067795699.1 | -
TRPAS2: Tryptophanase (L-tryptophan) | H2O + L-Tryptophan <-> Indole + Ammonium + Pyruvate | cytosol | 4.1.99.1 | WP_067806848.1 | -
TRPS2: Tryptophan synthase (indole) | Indole + L-Serine -> H2O + L-Tryptophan | cytosol | 4.2.1.20 | WP_067805790.1 or (WP_067795696.1 and WP_067795699.1) | -
TRPS3: Tryptophan synthase (indoleglycerol phosphate) | C'-(3-Indolyl)-glycerol 3-phosphate -> Glyceraldehyde 3-phosphate + Indole | cytosol | 4.2.1.20 | WP_067795696.1 and WP_067795699.1 | -
PHETA1: Phenylalanine transaminase | 2-Oxoglutarate + L-Phenylalanine <-> L-Glutamate + Phenylpyruvate | cytosol | 2.6.1.9 | WP_067793660.1 or WP_067794810.1 or WP_067797459.1 | -
TYRTA: Tyrosine transaminase | 2-Oxoglutarate + L-Tyrosine <-> 3-(4-Hydroxyphenyl)pyruvate + L-Glutamate | cytosol | 2.6.1.1, 2.6.1.5, 2.6.1.57 | WP_067793660.1 or WP_067794810.1 | -
IOR3b: Indolepyruvate ferredoxin oxidoreductase (hydroxyphenylpyvurate) | 3-(4-Hydroxyphenyl)pyruvate + CoA + Ferredoxin (oxidized form 4:2) <-> CO2 + H+ + 4 Hydroxyphenylacetyl CoA C29H42N7O18P3S + Ferredoxin (reduced form 4:2) | cytosol | - | - | -
CHORM: Chorismate mutase | Chorismate -> Prephenate | cytosol | 5.4.99.5 | WP_067794076.1 | -
PPND: Prephenate dehydrogenase | NAD+ + Prephenate -> 3-(4-Hydroxyphenyl)pyruvate + CO2 + NADH | cytosol | 1.3.1.12 | WP_084262502.1 | -
PPNDH: Prephenate dehydratase | H+ + Prephenate -> CO2 + H2O + Phenylpyruvate | cytosol | 4.2.1.91 | WP_067802868.1 | -